Organism: Paenibacillus montanisoli. Proteins placed by automatic annotation (unreviewed entries).

Sub-pathway: D-glyceraldehyde 3-phosphate and glycerone phosphate from D-tagatose 6-phosphate
Step 1 of 2: tagatose-6-phosphate kinase (EC 2.7.1.144). Genes: DL346_11180 (A0A328U3F2)
  D-tagatofuranose 6-phosphate + ATP = D-tagatofuranose 1,6-bisphosphate + ADP + H(+) [RHEA:12420]

Pathway: D-tagatose 6-phosphate degradation (carbohydrate metabolism) in Paenibacillus montanisoli.
